# CEP89
Organism: Homo sapiens

Predicted complexes listed under this subunit:
PAWR, CEP89 [hu.MAP3]
TOP1MT, CEP89, CEP15 [hu.MAP3]
TOP1MT, PAWR, CEP89, CEP15 [hu.MAP3]